Organism: Homo sapiens

Predicted complexes listed under this subunit:
[this subunit], LRSAM1 [hu.MAP3]
[this subunit], LRSAM1, KCNH7 [hu.MAP3]
SLC35A4, [this subunit], LRSAM1, LRRC46, KCNH7 [hu.MAP3]
[this subunit], LRSAM1, LRRC46, SLC35A4, KCNH7 [hu.MAP3]

Subunit: TMSB4Y